A KEGG organism pathway
Organism: Cobetia marina (Prokaryotes > Bacteria > other Gammaproteobacteria > Cobetia)
Projected from a reference pathway through KEGG orthologs, so not all of it need apply to this organism.

Reactions:
3-Oxo-OPC8-CoA => OPC6-CoA. OPC6-CoA + Acetyl-CoA <=> CoA + 3-Oxo-OPC8-CoA (R07891, EC 2.3.1.16). Catalysed by acetyl-CoA acyltransferase: fadA (BFX80_14160).
3-Oxo-OPC6-CoA => OPC4-CoA. OPC4-CoA + Acetyl-CoA <=> CoA + 3-Oxo-OPC6-CoA (R07895, EC 2.3.1.16). Catalysed by acetyl-CoA acyltransferase: fadA.
3-Oxo-OPC4-CoA => (+)-7-Isojasmonic acid CoA. (+)-7-Isojasmonic acid CoA + Acetyl-CoA <=> CoA + 3-Oxo-OPC4-CoA (R07899, EC 2.3.1.16). Catalysed by acetyl-CoA acyltransferase: fadA.
Phosphatidylcholine => (9Z,12Z,15Z)-Octadecatrienoic acid. Phosphatidylcholine + H2O <=> 1-Acyl-sn-glycero-3-phosphocholine + (9Z,12Z,15Z)-Octadecatrienoic acid (R07859, EC 3.1.1.4). Catalysed by phospholipase A1/A2: BFX80_03410.
Phosphatidylcholine => (9Z,12Z,15Z)-Octadecatrienoic acid. Phosphatidylcholine + H2O <=> 2-Acyl-sn-glycero-3-phosphocholine + (9Z,12Z,15Z)-Octadecatrienoic acid (R07860, EC 3.1.1.32). Catalysed by phospholipase A1/A2: BFX80_03410.

This pathway is alpha-Linolenic acid metabolism - Cobetia marina.
KEGG pathway cmai00592
Class: Metabolism > Lipid metabolism
